Organism: Nelumbo nucifera
Source: SacredlotusCyc enzyme list, placed on PMN pathways by enzyme name (computationally predicted pathway/genome database)

Reactions in order:
1. an oxidized electron carrier + glycolate => a reduced two electron carrier + glyoxylate (EC 1.1.99.14)
   enzyme: glycolate dehydrogenase, encoded by LOC104601473
2. acetyl-CoA + H2O + glyoxylate => H+ + (S)-malate + coenzyme A (EC 2.3.3.9)
   enzyme: malate synthase A, encoded by LOC104591654

Genes (2): LOC104601473, LOC104591654

This is the pathway glycolate and glyoxylate degradation II

Identifier: GLYOXDEG-PWY
Synonyms: glyoxylate degradation
Pathway class: Glycolate Degradation
Evidence in the reference record: experimental

Summary (from the reference record of this pathway):
General background: Glycolate as an intermediate of the photorespiration pathway as well as glyoxylate an compound involved in the glyoxylate cycle are compounds that can branch off from those pathways. Both compounds are recycled as carbon and energy source in the glycolate and glyoxylate degradation (this pathway) which channels the metabolism towards the TCA cycle II (plants and fungi), the central component of carbohydrate metabolism. About the pathway: The two reactions of this pathway are embedded in other pathways as well (see photorespiration, glyoxylate cycle). The first step is catalyzed by glycolate dehydrogenase, the enzyme that oxidizes glycolate and forms glyoxylate. It has not been ruled out that the enzyme might be involved in other catalytic activities in vivo as well [PMID 14966218]. The second step is carried out by malate synthase, one of the key enzymes in the glyoxylate cycle. The enzyme has been identified in Arabidopsis and shown to be partially dispensable for lipid utilization and gluconeogenesis in Arabidopsis seedlings [PMID 15272001]. Usually the enzyme participates in storage lipid mobilization in germinating seeds and seedlings of higher plants by catalyzing the condensation of glyoxylate and acetyl coenzyme A to form malate [PMID 2914930].
